Organism: Pricia antarctica. Proteins placed by automatic annotation (unreviewed entries).

Member: gamma-glutamyltransferase (EC 2.3.2.2); glutathione gamma-glutamate hydrolase (EC 3.4.19.13). Genes: SAMN05421636_104184 (A0A1G7BJE8)
  an N-terminal (5-L-glutamyl)-[peptide] + an alpha-amino acid = 5-L-glutamyl amino acid + an N-terminal L-alpha-aminoacyl-[peptide] [RHEA:23904]
  glutathione + H2O = L-cysteinylglycine + L-glutamate [RHEA:28807]
  an S-substituted glutathione + H2O = an S-substituted L-cysteinylglycine + L-glutamate [RHEA:59468]
Member: glutathione gamma-glutamate hydrolase (EC 3.4.19.13); gamma-glutamyltransferase (EC 2.3.2.2). Genes: SAMN05421636_106134 (A0A1G7ECU9)
  glutathione + H2O = L-cysteinylglycine + L-glutamate [RHEA:28807]
  an S-substituted glutathione + H2O = an S-substituted L-cysteinylglycine + L-glutamate [RHEA:59468]
  an N-terminal (5-L-glutamyl)-[peptide] + an alpha-amino acid = 5-L-glutamyl amino acid + an N-terminal L-alpha-aminoacyl-[peptide] [RHEA:23904]

Pathway: glutathione metabolism (sulfur metabolism) in Pricia antarctica.
